AMP biosynthesis via salvage pathway in Chitinimonas taiwanensis DSM 18899

Class: Purine metabolism. Proteins placed by automatic annotation (unreviewed entries).

Sub-pathway: AMP from ADP
Step 1 of 1: adenylate kinase (EC 2.7.4.3). Genes: adk (SAMN02745887_01339, A0A1K2HCR8)
  AMP + ATP = 2 ADP [RHEA:12973]

Sub-pathway: AMP from adenine
Step 1 of 1: adenine phosphoribosyltransferase (EC 2.4.2.7). Genes: apt (SAMN02745887_00989, A0A1K2HAH1)
  AMP + diphosphate = 5-phospho-alpha-D-ribose 1-diphosphate + adenine [RHEA:16609]
